Organism: Elaeis guineensis
Source: MapMan bin assignment (PLAZA 5.0)

Subunit TOP6A (1):
p5.00_sc00099_p0142

Subunit TOP6B (1):
p5.00_sc00020_p0166

MapMan bin: Cell cycle organisation > DNA replication > endoreduplication > somatic DNA topoisomerase VI complex
Identifier: 13.2.6.1
Parent bin: Cell cycle organisation > DNA replication > endoreduplication
Child terms with annotated genes: Cell cycle organisation > DNA replication > endoreduplication > somatic DNA topoisomerase VI complex > subunit TOP6A (1); Cell cycle organisation > DNA replication > endoreduplication > somatic DNA topoisomerase VI complex > subunit TOP6B (1)
